MapMan bin: Chromatin organisation > nucleosome remodeling > other chromatin remodeling activities > SSO1653-like group > chromatin remodeling factor (SHPRH)
Species: Trochodendron aralioides
Database: MapMan bin assignment (PLAZA 5.0)
Identifier: 12.4.8.2.1
Parent bin: Chromatin organisation > nucleosome remodeling > other chromatin remodeling activities > SSO1653-like group

Genes assigned to this bin (2):
- TAR623G0849
- TAR636G1823
